A KEGG organism pathway
Organism: Fischerella sp. NIES-3754 (Prokaryotes > Bacteria > Cyanobacteriota > Fischerella)
The steps and any description are KEGG's general ones. This genome's genes are matched to them by orthology.

[Reactions]
  UDP-glucose <=> UDP-glucuronate. UDP-glucose + H2O + 2 NAD+ <=> UDP-glucuronate + 2 NADH + 2 H+ (R00286, EC 1.1.1.22). Catalysed by UDPglucose 6-dehydrogenase: FIS3754_14580.
  Xylitol <=> D-Xylulose. Xylitol + NAD+ <=> D-Xylulose + NADH + H+ (R01896, EC 1.1.1.14). Catalysed by L-iditol 2-dehydrogenase: FIS3754_23110, FIS3754_25830.
  D-Glucose 1-phosphate => UDP-glucose. UTP + D-Glucose 1-phosphate <=> Diphosphate + UDP-glucose (R00289, EC 2.7.7.9). Catalysed by UTP--glucose-1-phosphate uridylyltransferase: FIS3754_33200; UTP---glucose-1-phosphate uridylyltransferase: FIS3754_34260.
  2,5-Dioxopentanoate => 2-Oxoglutarate. 2,5-Dioxopentanoate + NAD+ + H2O <=> 2-Oxoglutarate + NADH + H+ (R11768, EC 1.2.1.-). Catalysed by alpha-ketoglutaric semialdehyde dehydrogenase: FIS3754_48250.
  D-Ribulose 5-phosphate <=> D-Xylulose 5-phosphate (R01529, EC 5.1.3.1). Catalysed by ribulose-phosphate 3-epimerase: FIS3754_40560.
  D-Ribulose <=> D-Ribulose 5-phosphate. ATP + D-Ribulose <=> ADP + D-Ribulose 5-phosphate (R01526, EC 2.7.1.47). Catalysed by D-ribulokinase: FIS3754_40970.

[Compounds on the reference map, across all species]
Pyruvate; 2-Oxoglutarate; UDP-glucose; D-Glucose 1-phosphate; Glycerone phosphate; Glycerol; UDP-glucuronate; D-Xylose; D-Glucuronate; D-Ribulose 5-phosphate; 2-Dehydro-3-deoxy-D-gluconate; D-Arabinose; D-Xylulose 5-phosphate; L-Arabinose; Glycolaldehyde; D-Ribulose; D-Xylulose; L-Xylulose; D-Galacturonate; Xylitol; 2,5-Dioxopentanoate; Pectate; Ribitol; D-Lyxose; D-Xylonate; L-Ribulose; D-Mannonate; L-Arabitol; D-Tagaturonate; 3-Dehydro-L-gulonate; Pectin; CDP-ribitol; L-Gulonate; D-Altronate; D-Fructuronate; D-Ribitol 5-phosphate; L-Ribulose 5-phosphate; L-Lyxose; D-Arabitol; D-Xylonolactone; Digalacturonate; L-Glyceraldehyde; D-Xylono-1,4-lactone; beta-D-Glucuronoside; L-Xylulose 5-phosphate; 2-Dehydro-3-deoxy-D-xylonate; 5-Dehydro-4-deoxy-D-glucuronate; (4S)-4,6-Dihydroxy-2,5-dioxohexanoate; (4R,5S)-4,5,6-Trihydroxy-2,3-dioxohexanoate; D-Glucuronate 1-phosphate; L-Xylonate; L-Lyxonate; 4-(4-Deoxy-alpha-D-gluc-4-enuronosyl)-D-galacturonate; L-Xylulose 1-phosphate; 3-Dehydro-L-gulonate 6-phosphate; L-Galactonate; 2-Dehydro-3-deoxy-L-galactonate; 3,6-Anhydro-alpha-L-galactopyranose; 3,6-Anhydro-L-galactonate; D-Ribulose 1-phosphate; 4-Deoxy-L-threo-hex-4-enopyranuronate

This pathway is Pentose and glucuronate interconversions - Fischerella sp. NIES-3754.
KEGG pathway fis00040
Class: Metabolism > Carbohydrate metabolism

[Related pathways]
  Glycolysis / Gluconeogenesis; Citrate cycle (TCA cycle); Pentose phosphate pathway; Galactose metabolism; Ascorbate and aldarate metabolism; Amino sugar and nucleotide sugar metabolism; Glycerolipid metabolism; Inositol phosphate metabolism; Riboflavin metabolism
